Steroid biosynthesis in Acinetobacter geminorum
Subsystem of 2730922.3 (emmamglass/ProbioticsAndWomensHealth), a genome-scale metabolic model of Acinetobacter geminorum. It holds 5 reactions and 4 genes.
The model file names no subsystems; reactions are grouped by the subsystem or pathway that their identifiers have in BiGG, VMH, KEGG or MetaCyc, so a group may be only a fragment of its pathway.
The model names genes by KEGG entries, such as marj:MARI_12610. These are probably homologs, not this organism's own genes.

- Cholesterol ester + H2O <=> Cholesterol + Carboxylic acid + H+ in the cytosol. cholesterol ester acylhydrolase (EC 3.1.1.13), encoded by marj:MARI_12610 or lmay:DPV73_07165.
- Episterol + NADP <=> 5-Dehydroepisterol + NADPH + H+ in the cytosol. 5alpha-cholest-7-en-3beta-ol, NAD(P)H:oxygen 5-oxidoreductase (EC 1.14.21.6), encoded by hhy:Halhy_6584 or hch:HCH_01597.
- Episterol <=> 2 H+ + 5-Dehydroepisterol in the cytosol. R07491 (EC 1.14.21.6, 1.3.3.-), encoded by hhy:Halhy_6584 or hch:HCH_01597.
- delta7-Avenasterol <=> 5-Dehydroavenasterol + 2 H+ in the cytosol. rxn07317 (EC 1.14.21.6), encoded by hhy:Halhy_6584 or hch:HCH_01597.
- Lathosterol + NADPH + O2 + H+ => Provitamin D3 + 2 H2O + NADP in the cytosol. Delta7-Sterol-C5(6)-Desaturase (EC 1.14.21.6), encoded by hhy:Halhy_6584 or hch:HCH_01597.